EMBL GEMs Mycoplasma anatis 1340: Alternate Carbon Metabolism
Organism: Mycoplasma anatis 1340
42 reactions and 19 genes.
The model file names no subsystems; reactions are grouped by the subsystem or pathway that their identifiers have in BiGG, VMH, KEGG or MetaCyc, so a group may be only a fragment of its pathway.

1. S-Propane-1,2-diol facilitated transport (12PPDt)
   (S)-Propane-1,2-diol [extracellular space] ⇌ (S)-Propane-1,2-diol [cytosol]

2. Lacaldehyde reductase (S-propane-1,2-diol forming) (LCARS), EC 1.1.1.77
   H+ + L-Lactaldehyde + NADH ⇌ (S)-Propane-1,2-diol + NAD+  (cytosol)
   Genes: DP067_RS02080

3. Arbutin 6-phosphate glucohydrolase (AB6PGH), EC 3.2.1.86
   Arbutin 6-phosphate + H2O → D-Glucose 6-phosphate + Hydroquinone  (cytosol)
   Genes: DP067_RS01790

4. Phosphoglucomutase (PGMT), EC 5.4.2.5
   D-Glucose 1-phosphate ⇌ D-Glucose 6-phosphate  (cytosol)
   Genes: gpmI

5. N-acetylmuramate 6-phosphate hydrolase (ACM6PH), EC 4.2.1.126
   N-acetylmuramate 6-phosphate + H2O → N-Acetyl-D-glucosamine 6-phosphate + D-Lactate  (cytosol)
   Genes: murQ

6. N-acetylglucosamine-6-phosphate deacetylase (AGDC), EC 3.5.1.25
   N-Acetyl-D-glucosamine 6-phosphate + H2O → Acetate + D-Glucosamine 6-phosphate  (cytosol)
   Genes: nagA

7. Glucosamine-6-phosphate deaminase (G6PDA), EC 3.5.99.6
   D-Glucosamine 6-phosphate + H2O → D-Fructose 6-phosphate + Ammonium  (cytosol)
   Genes: nagB

8. D-fructose 6-phosphate phosphatase (F6PP)
   D-Fructose 6-phosphate + H2O → D-Fructose + Phosphate  (cytosol)
   Genes: DP067_RS00530

9. Xylose isomerase (XYLI2), EC 5.3.1.5
   D-Glucose ⇌ D-Fructose  (cytosol)

10. Mannose-6-phosphate isomerase (MAN6PI), EC 5.3.1.8
   D-Mannose 6-phosphate ⇌ D-Fructose 6-phosphate  (cytosol)
   Genes: DP067_RS00520

11. N-acetylmannosamine 6-phosphate epimerase (AMANAPEr), EC 5.1.3.9
   N-Acetyl-D-mannosamine 6-phosphate ⇌ N-Acetyl-D-glucosamine 6-phosphate  (cytosol)

12. N-acetyl-D-mannosamine kinase (AMANK), EC 2.7.1.60
   N-Acetyl-D-mannosamine + ATP → N-Acetyl-D-mannosamine 6-phosphate + ADP + H+  (cytosol)
   Genes: hprK

13. 6-phospho-beta-glucosidase (BGLA1)
   H2O + 6pgg c → D-Glucose 6-phosphate + D-Glucose  (cytosol)
   Genes: DP067_RS01790

14. Fatty acid oxidation (Butanoyl-CoA ) (FAO4)
   Butanoyl-CoA + FAD + H2O + NAD+ → Acetoacetyl-CoA + FADH2 + H+ + NADH  (cytosol)

15. Fructose-1-phosphate kinase (FRUK), EC 2.7.1.56
   ATP + D-Fructose 1-phosphate → ADP + D-Fructose 1,6-bisphosphate + H+  (cytosol)
   Genes: pfkB

16. Glycerol-3-phosphate dehydrogenase (NADP) (G3PD2), EC 1.1.1.94
   Glycerol 3-phosphate + NADP+ ⇌ Dihydroxyacetone phosphate + H+ + NADPH  (cytosol)
   Genes: DP067_RS02930

17. Tagatose-bisphosphate aldolase (TGBPA), EC 4.1.2.40
   D-Tagatose 1,6-biphosphate ⇌ Dihydroxyacetone phosphate + Glyceraldehyde 3-phosphate  (cytosol)

18. Glycerol-3-phosphatase (G3PT), EC 3.1.3.21
   Glycerol 3-phosphate + H2O → Glycerol + Phosphate  (cytosol)
   Genes: DP067_RS00530

19. Galactitol-1-phosphate dehydrogenase (GLTPD), EC 1.1.1.251, 1.1.1.
   Galactitol 1-phosphate + NAD+ ⇌ H+ + NADH + D-Tagatose 6-phosphate  (cytosol)

20. Phosphofructokinase (PFK_2), EC 2.7.1.56
   ATP + D-Tagatose 6-phosphate → ADP + H+ + D-Tagatose 1,6-biphosphate  (cytosol)
   Genes: pfkA

21. Hydroxypyruvate reductase (NADH) (HPYRRx), EC 1.1.1.81
   H+ + Hydroxypyruvate + NADH → (R)-Glycerate + NAD+  (cytosol)
   Genes: DP067_RS03775

22. Lactaldehyde dehydrogenase (LCADi), EC 1.2.1.22
   H2O + L-Lactaldehyde + NAD+ → 2 H+ + L-Lactate + NADH  (cytosol)

23. Maltodextrin glucosidase (maltoheptaose) (MLTG5), EC 3.2.1.20
   H2O + Maltoheptaose → D-Glucose + Maltohexaose  (cytosol)
   Genes: DP067_RS01370

24. Maltodextrin glucosidase (maltohexaose) (MLTG4), EC 3.2.1.20
   H2O + Maltohexaose → D-Glucose + Maltopentaose  (cytosol)
   Genes: DP067_RS01370

25. Maltodextrin glucosidase (maltopentaose) (MLTG3), EC 3.2.1.74
   H2O + Maltopentaose → D-Glucose + Maltotetraose  (cytosol)
   Genes: DP067_RS01370

26. Maltodextrin glucosidase (maltotetraose) (MLTG2)
   H2O + Maltotetraose → D-Glucose + Maltotriose  (cytosol)
   Genes: DP067_RS01370

27. Maltodextrin glucosidase (maltotriose) (MLTG1), EC 3.2.1.20
   H2O + Maltotriose → D-Glucose + Maltose  (cytosol)
   Genes: DP067_RS01370

28. Maltodextrin phosphorylase (maltohexaose) (MLTP2), EC 2.4.1.1
   Maltohexaose + Phosphate ⇌ D-Glucose 1-phosphate + Maltopentaose  (cytosol)

29. Maltodextrin phosphorylase (maltoheptaose) (MLTP3), EC 2.4.1.1
   Maltoheptaose + Phosphate ⇌ D-Glucose 1-phosphate + Maltohexaose  (cytosol)

30. Phosphomannomutase (PMANM), EC 5.4.2.8
   D-Mannose 1-phosphate ⇌ D-Mannose 6-phosphate  (cytosol)
   Genes: DP067_RS03995

31. Mannose 6-phosphate phosphatase (MN6PP)
   H2O + D-Mannose 6-phosphate → D-Mannose + Phosphate  (cytosol)
   Genes: DP067_RS00530

32. Hexokinase (D-mannose:ATP) (HEX4), EC 2.7.1.7
   ATP + D-Mannose → ADP + H+ + D-Mannose 6-phosphate  (cytosol)

33. Phosphopentomutase (PPM), EC 5.4.2, 5.4.2.2, 5.4.2.7
   Alpha-D-Ribose 1-phosphate ⇌ Alpha-D-Ribose 5-phosphate  (cytosol)
   Genes: DP067_RS01055

34. Ribose 5-phosphate phosphatase (R5PP)
   H2O + Alpha-D-Ribose 5-phosphate → Phosphate + D-Ribose  (cytosol)
   Genes: DP067_RS00530

35. Ribokinase (RBK), EC 2.7.1.15
   ATP + D-Ribose → ADP + H+ + Alpha-D-Ribose 5-phosphate  (cytosol)

36. Phosphopentomutase 2 (deoxyribose) (PPM2), EC 5.4.2.7
   2-Deoxy-D-ribose 1-phosphate ⇌ 2-Deoxy-D-ribose 5-phosphate  (cytosol)
   Genes: DP067_RS01055

37. Deoxyribose-phosphate aldolase (DRPA), EC 4.1.2.4
   2-Deoxy-D-ribose 5-phosphate → Acetaldehyde + Glyceraldehyde 3-phosphate  (cytosol)
   Genes: deoC

38. Aldehyde dehydrogenase (acetaldehyde, NAD) (ALDD2x), EC 1.2.1.5
   Acetaldehyde + H2O + NAD+ → Acetate + 2 H+ + NADH  (cytosol)
   Genes: DP067_RS02080

39. Sucrose hydrolyzing enzyme (SUCR), EC 3.2.1.48
   H2O + Sucrose → D-Fructose + D-Glucose  (cytosol)
   Genes: DP067_RS01370

40. Acetate-CoA ligase (ADP-forming) (ACCOAL), EC 6.2.1.13
   ATP + CoA + Propionate (n-C3:0) → ADP + Phosphate + Propanoyl-CoA  (cytosol)

41. Phosphate acetyltransferase (PTA2), EC 2.3.1.8
   Phosphate + Propanoyl-CoA → CoA + Propanoyl phosphate  (cytosol)
   Genes: DP067_RS03690

42. Propionate kinase (PPAKr), EC 2.7.2.15
   ADP + Propanoyl phosphate ⇌ ATP + Propionate (n-C3:0)  (cytosol)
   Genes: DP067_RS03695

Genes: DP067_RS01790, murQ, nagA, DP067_RS02080, hprK, deoC, DP067_RS00530, pfkB, DP067_RS02930, nagB, DP067_RS03775, DP067_RS00520, DP067_RS01370, pfkA, gpmI, DP067_RS03995, DP067_RS03695, DP067_RS01055, DP067_RS03690